One subsystem of iWV1314 (panAsp-GEM), a genome-scale metabolic model of Aspergillus oryzae: 8 reactions.

Boundary reactions, cytosol, leaves the system: penicillin G; aflatoxin B1; aflatoxin G1; aflatoxin B2; aflatoxin G2; alpha-amylase; hydrogen.

Boundary reactions, extracellular space, leaves the system: H2O.

Subsystem: Drain reactions (Secondary metabolites)